Threonine and Lysine Metabolism in Microvirga vignae BR3299
Subsystem of EMBL GEMs Microvirga vignae BR3299, a genome-scale metabolic model of Microvirga vignae BR3299. It holds 13 reactions and 22 genes.
The model file names no subsystems; reactions are grouped by the subsystem or pathway that their identifiers have in BiGG, VMH, KEGG or MetaCyc, so a group may be only a fragment of its pathway.

reaction | equation | compartment | EC | gene rule | PMID
ASPK: Aspartate kinase | L-Aspartate + ATP <=> 4-Phospho-L-aspartate + ADP | cytosol | 2.7.2.4 | WP_047187836.1 or WP_047192461.1 | -
ASAD: Aspartate-semialdehyde dehydrogenase | L-Aspartate 4-semialdehyde + NADP+ + Phosphate <=> 4-Phospho-L-aspartate + H+ + NADPH | cytosol | 1.2.1.11 | WP_047190205.1 | -
ATHRDHr: L-allo-threonine dehydrogenase | L-Allo-threonine + NADP+ <=> L-2-Amino-3-oxobutanoate + H+ + NADPH | cytosol | 1.1.1.381 | WP_047188288.1 | -
HSDy: Homoserine dehydrogenase (NADPH) | L-Homoserine + NADP+ <=> L-Aspartate 4-semialdehyde + H+ + NADPH | cytosol | 1.1.1.3 | WP_047189846.1 or WP_047192461.1 | -
DHDPS: Dihydrodipicolinate synthase | L-Aspartate 4-semialdehyde + Pyruvate => 2,3-Dihydrodipicolinate + H+ + 2 H2O | cytosol | - | WP_047187850.1 or WP_047188088.1 or WP_047190735.1 or WP_047190924.1 or WP_047190935.1 or WP_047192064.1 or WP_047192783.1 | -
DHDPRy: Dihydrodipicolinate reductase (NADPH) | 2,3-Dihydrodipicolinate + H+ + NADPH => NADP+ + 2,3,4,5-Tetrahydrodipicolinate | cytosol | 1.3.1.26 | WP_047187009.1 or WP_047187342.1 | -
THDPS: Tetrahydrodipicolinate succinylase | H2O + Succinyl-CoA + 2,3,4,5-Tetrahydrodipicolinate => CoA + N-Succinyl-2-L-amino-6-oxoheptanedioate | cytosol | 2.3.1.117 | WP_047187661.1 | -
SDPTA: Succinyldiaminopimelate transaminase | 2-Oxoglutarate + N-Succinyl-LL-2,6-diaminoheptanedioate <=> L-Glutamate + N-Succinyl-2-L-amino-6-oxoheptanedioate | cytosol | 2.6.1.17 | WP_047188041.1 or WP_047189285.1 | -
HSK: Homoserine kinase | ATP + L-Homoserine => ADP + H+ + O-Phospho-L-homoserine | cytosol | 2.7.1.39 | WP_047191033.1 | -
THRS: Threonine synthase | H2O + O-Phospho-L-homoserine => Phosphate + L-Threonine | cytosol | 4.2.3.1 | WP_047191038.1 | -
SDPDS: Succinyl-diaminopimelate desuccinylase | H2O + N-Succinyl-LL-2,6-diaminoheptanedioate => LL-2,6-Diaminoheptanedioate + Succinate | cytosol | 3.5.1.18 | WP_047187660.1 | -
DAPE: Diaminopimelate epimerase | LL-2,6-Diaminoheptanedioate <=> Meso-2,6-Diaminoheptanedioate | cytosol | 5.1.1.7 | WP_047190230.1 | -
DAPDC: Diaminopimelate decarboxylase | Meso-2,6-Diaminoheptanedioate + H+ => CO2 + L-Lysine | cytosol | 4.1.1.20 | WP_047191268.1 | -

Genes: WP_047190205.1, WP_047187836.1, WP_047192461.1, WP_047188288.1, WP_047191268.1, WP_047190230.1, WP_047187009.1, WP_047187342.1, WP_047187850.1, WP_047188088.1, WP_047190735.1, WP_047190924.1, WP_047190935.1, WP_047192064.1, WP_047192783.1, WP_047189846.1, WP_047191033.1, WP_047187660.1, WP_047188041.1, WP_047189285.1, WP_047187661.1, WP_047191038.1